Pathway: Pentose and glucuronate interconversions - Solanum pennellii
KEGG pathway spen00040
Organism: Solanum pennellii (Eukaryotes > Plants > Eudicots > Nightshade family)
Derived from the reference map by orthology, which does not show that the pathway is active here.
Class: Metabolism > Carbohydrate metabolism

Pectin degradation (module M00081, complete in this genome)
1. Pectin => Pectate. Pectin + n H2O <=> n Methanol + Pectate (R02362, EC 3.1.1.11). Catalysed by pectinesterase: 107001937, 107002120, 107002144, 107002150, 107003935, 107004048, 107004949, 107005777, 107005861, 107007481, 107008998, 107009959, 107010130, 107011459, 107011486, 107011677, 107012308, 107012505, 107013017, 107013560, 107013657, 107014365, 107014455, 107015054, 107015110, 107015856, 107017361, 107019951, 107020028, 107020530, 107021180, 107021581, 107021670, 107022154, 107023433, 107024056, 107024058, 107024059, 107025694, 107025990, 107026320, 107030253, 107030828, 107031463, 107031464, 107031589, 107032024.
2. Pectate => Digalacturonate. Pectate + H2O <=> Digalacturonate + Pectate (R02360, EC 3.2.1.15). Catalysed by polygalacturonase: 107005897, 107006791, 107006806, 107006838, 107006848, 107006851, 107006874, 107006897, 107006899, 107006933, 107010753, 107010772, 107013827, 107016382, 107024781, 107026698, 107027437, 107028156, 107031038, 107032286, 114076376.
3. Digalacturonate => D-Galacturonate. Digalacturonate + H2O <=> 2 D-Galacturonate (R07413, EC 3.2.1.67). Catalysed by galacturan 1,4-alpha-galacturonidase: 107001312, 107001957, 107005867, 107016662, 107019993, 107022765, 107025165, 107025284, 107025541, 107029783, 114076006.

UDP-GlcA biosynthesis, myo-inositol => GlcA => UDP-GlcA (module M00994, complete in this genome)
1. myo-Inositol => D-Glucuronate. myo-Inositol + Oxygen <=> D-Glucuronate + H2O (R01184, EC 1.13.99.1). Catalysed by inositol oxygenase: 107004201, 107004244, 107004247, 107005771, 107005847, 107022581, 107031864.
2. D-Glucuronate <=> D-Glucuronate 1-phosphate. ATP + D-Glucuronate <=> ADP + D-Glucuronate 1-phosphate (R01476, EC 2.7.1.43). Catalysed by glucuronokinase: 107008640.
3. D-Glucuronate 1-phosphate <=> UDP-glucuronate. UTP + D-Glucuronate 1-phosphate <=> Diphosphate + UDP-glucuronate (R01381, EC 2.7.7.64). Catalysed by UDP-sugar pyrophosphorylase: 107018439.

Further reactions
- UDP-glucose <=> UDP-glucuronate. UDP-glucose + H2O + 2 NAD+ <=> UDP-glucuronate + 2 NADH + 2 H+ (R00286, EC 1.1.1.22). Catalysed by UDPglucose 6-dehydrogenase: 107009687, 107011368, 107014631, 107022673.
- D-Glucuronate <=> L-Gulonate. L-Gulonate + NADP+ <=> D-Glucuronate + NADPH + H+ (R01481, EC 1.1.1.2). Catalysed by alcohol dehydrogenase (NADP+): 107029195, 107030686.
- Xylitol <=> D-Xylulose. Xylitol + NAD+ <=> D-Xylulose + NADH + H+ (R01896, EC 1.1.1.14). Catalysed by L-iditol 2-dehydrogenase: 107007808, 107022233.
- D-Glucose 1-phosphate => UDP-glucose. UTP + D-Glucose 1-phosphate <=> Diphosphate + UDP-glucose (R00289, EC 2.7.7.64, 2.7.7.9). Catalysed by UTP--glucose-1-phosphate uridylyltransferase: 107004775, 107007860, 107018863; UDP-sugar pyrophosphorylase: 107018439.
- D-Xylose <=> D-Xylulose (R01432, EC 5.3.1.5). Catalysed by xylose isomerase: 107026431.
- Pectate => D-Galacturonate. Pectate + H2O <=> D-Galacturonate + Pectate (R01982, EC 3.2.1.15, 3.2.1.67). Catalysed by polygalacturonase: 107005897, 107006791, 107006806, 107006838, 107006848, 107006851, 107006874, 107006897, 107006899, 107006933, 107010753, 107010772, 107013827, 107016382, 107024781, 107026698, 107027437, 107028156, 107031038, 107032286, 114076376; galacturan 1,4-alpha-galacturonidase: 107001312, 107001957, 107005867, 107016662, 107019993, 107022765, 107025165, 107025284, 107025541, 107029783, 114076006.
- Pectate => 4-(4-Deoxy-alpha-D-gluc-4-enuronosyl)-D-galacturonate. Pectate <=> 4-(4-Deoxy-alpha-D-gluc-4-enuronosyl)-D-galacturonate + Pectate (R02361, EC 4.2.2.2). Catalysed by pectate lyase: 107005126, 107006434, 107009174, 107009438, 107009500, 107009501, 107010442, 107011196, 107012891, 107012980, 107013865, 107014417, 107015002, 107015953, 107016254, 107019829, 107020582, 107020664, 107021873, 107023224, 107023230, 107029237, 107029562, 107029626, 107031117.
- D-Ribulose 5-phosphate <=> D-Xylulose 5-phosphate (R01529, EC 5.1.3.1). Catalysed by ribulose-phosphate 3-epimerase: 107014260, 107018572.
- D-Ribulose <=> D-Ribulose 5-phosphate. ATP + D-Ribulose <=> ADP + D-Ribulose 5-phosphate (R01526, EC 2.7.1.47). Catalysed by D-ribulokinase: 107026233; D-ribulokinase: 107004591.

Compounds on the reference map, across all species
Pyruvate; 2-Oxoglutarate; UDP-glucose; D-Glucose 1-phosphate; Glycerone phosphate; Glycerol; UDP-glucuronate; D-Xylose; D-Glucuronate; D-Ribulose 5-phosphate; 2-Dehydro-3-deoxy-D-gluconate; D-Arabinose; D-Xylulose 5-phosphate; L-Arabinose; Glycolaldehyde; D-Ribulose; D-Xylulose; L-Xylulose; D-Galacturonate; Xylitol; 2,5-Dioxopentanoate; Pectate; Ribitol; D-Lyxose; D-Xylonate; L-Ribulose; D-Mannonate; L-Arabitol; D-Tagaturonate; 3-Dehydro-L-gulonate; Pectin; CDP-ribitol; L-Gulonate; D-Altronate; D-Fructuronate; D-Ribitol 5-phosphate; L-Ribulose 5-phosphate; L-Lyxose; D-Arabitol; D-Xylonolactone; Digalacturonate; L-Glyceraldehyde; D-Xylono-1,4-lactone; beta-D-Glucuronoside; L-Xylulose 5-phosphate; 2-Dehydro-3-deoxy-D-xylonate; 5-Dehydro-4-deoxy-D-glucuronate; (4S)-4,6-Dihydroxy-2,5-dioxohexanoate; (4R,5S)-4,5,6-Trihydroxy-2,3-dioxohexanoate; D-Glucuronate 1-phosphate; L-Xylonate; L-Lyxonate; 4-(4-Deoxy-alpha-D-gluc-4-enuronosyl)-D-galacturonate; L-Xylulose 1-phosphate; 3-Dehydro-L-gulonate 6-phosphate; L-Galactonate; 2-Dehydro-3-deoxy-L-galactonate; D-Ribulose 1-phosphate; 4-Deoxy-L-threo-hex-4-enopyranuronate

Modules complete in this genome
- Pectin degradation (M00081)
- UDP-GlcA biosynthesis, myo-inositol => GlcA => UDP-GlcA (M00994)

Related pathways
- Glycolysis / Gluconeogenesis; Citrate cycle (TCA cycle); Pentose phosphate pathway; Galactose metabolism; Ascorbate and aldarate metabolism; Starch and sucrose metabolism; Amino sugar and nucleotide sugar metabolism; Glycerolipid metabolism; Inositol phosphate metabolism; Riboflavin metabolism
